Organism: Halobacillus dabanensis. Proteins placed by automatic annotation (unreviewed entries).

Other members. Genes: SAMN04487936_103360 (A0A1I3TG51)

Pathway: staphyloxanthin biosynthesis (carotenoid biosynthesis) in Halobacillus dabanensis.
